Selenocysteinyl-tRNA(Sec) biosynthesis in Bodo saltans

Class: Aminoacyl-tRNA biosynthesis. Proteins placed by automatic annotation (unreviewed entries).

Sub-pathway: selenocysteinyl-tRNA(Sec) from L-seryl-tRNA(Sec) (archaeal/eukaryal route)
Step 2 of 2: O-phospho-L-seryl-tRNA(Sec):L-selenocysteinyl-tRNA synthase (EC 2.9.1.2). Genes: BSAL_50465 (A0A0S4KH93)
  O-phospho-L-seryl-tRNA(Sec) + selenophosphate + H2O = L-selenocysteinyl-tRNA(Sec) + 2 phosphate [RHEA:25041]
